Phagosome - Verticillium dahliae
KEGG pathway vda04145
Organism: Verticillium dahliae (Eukaryotes > Fungi > Ascomycetes > Sordariomycetes)
The steps and any description are KEGG's general ones. This genome's genes are matched to them by orthology.
Class: Cellular Processes > Transport and catabolism

Interactions and regulation (reference wiring, genes placed by orthology):
  VDAG_06883 [RAB5B] binds VDAG_01875 [PIK3C3].

Genes:
  VDAG_08386: transport protein sec22 [K08517]
  VDAG_03474: vacuolar protein sorting-associated protein [K20131]
  VDAG_06883: GTP-binding protein ypt5 [K07888]
  VDAG_01875: phosphatidylinositol 3-kinase catalytic subunit [K00914; EC 2.7.1.137]
  VDAG_05521: vacuolar protein sorting-associated protein [K12182]
  VDAG_01356: vacuolar ATP synthase catalytic subunit
  VDAG_01988: vacuolar ATP synthase subunit
  VDAG_02996: vacuolar ATP synthase subunit
